Glycine biosynthesis in Pseudoxanthomonas suwonensis

Class: Amino-acid biosynthesis. Proteins placed by automatic annotation (unreviewed entries).

Sub-pathway: glycine from L-serine
Step 1 of 1: glycine hydroxymethyltransferase (EC 2.1.2.1). Genes: glyA (WQ53_11405, A0A0E3UNK5)
  (6R)-5,10-methylene-5,6,7,8-tetrahydrofolate + glycine + H2O = (6S)-5,6,7,8-tetrahydrofolate + L-serine [RHEA:15481]
